A KEGG organism pathway
Organism: Scedosporium apiospermum (Eukaryotes > Fungi > Ascomycetes > Sordariomycetes)
Derived from the reference map by orthology, which does not show that the pathway is active here.

Genes
- SAPIO_CDS0991: Uncharacterized protein [K03469; EC 3.1.26.4]
- SAPIO_CDS10613: Replication factor A protein 1 [K07466]
- SAPIO_CDS3144: Proliferating cell nuclear antigen [K04802]
- SAPIO_CDS0806: Uncharacterized protein [K10742; EC 5.6.2.3, 3.1.-.-]
- SAPIO_CDS3832: Flap endonuclease 1 [K04799; EC 3.1.-.-]
- SAPIO_CDS5902: DNA ligase [K10747; EC 6.5.1.1, 6.5.1.6, 6.5.1.7]
- SAPIO_CDS0182: DNA polymerase alpha catalytic subunit [K02320; EC 2.7.7.7]
- SAPIO_CDS4060: DNA polymerase subunit alpha B [K02321]
- SAPIO_CDS5300: DNA primase [K02684; EC 2.7.7.102]
- SAPIO_CDS0480: putative DNA primase large subunit [K02685]
- SAPIO_CDS10435: DNA polymerase delta catalytic subunit [K02327; EC 2.7.7.7]
- SAPIO_CDS9538: DNA polymerase subunit delta-2 [K02328]
- SAPIO_CDS4407: DNA polymerase epsilon catalytic subunit A [K02324; EC 2.7.7.7]
- SAPIO_CDS2577: DNA polymerase epsilon subunit [K02325; EC 2.7.7.7]
- SAPIO_CDS3681: Nardilysin [K02326; EC 2.7.7.7]
- SAPIO_CDS10734: DNA replication licensing factor mcm2 [K02540; EC 5.6.2.3]
- SAPIO_CDS0851: DNA replication licensing factor mcm3 [K02541; EC 5.6.2.3]
- SAPIO_CDS3341: DNA replication licensing factor mcm4 [K02212; EC 5.6.2.3]
- SAPIO_CDS8856: DNA replication licensing factor mcm5 [K02209; EC 5.6.2.3]
- SAPIO_CDS9786: DNA replication licensing factor mcm6 [K02542; EC 5.6.2.3]
- SAPIO_CDS0742: DNA replication licensing factor mcm7 [K02210; EC 5.6.2.3]
- SAPIO_CDS7216: Uncharacterized protein [K10739]
- SAPIO_CDS1108: putative replication factor C protein [K10754]
- SAPIO_CDS3409: Replication factor C subunit 2 [K10755]
- SAPIO_CDS8875: Replication factor C subunit 4 [K10755]
- SAPIO_CDS1101: Replication factor C subunit 5 [K10756]
- SAPIO_CDS1155: Replication factor C subunit 3 [K10756]

The pathway described above: DNA replication - Scedosporium apiospermum
KEGG pathway sapo03030
Class: Genetic Information Processing > Replication and repair

A complex network of interacting proteins and enzymes is required for DNA replication. Generally, DNA replication follows a multistep enzymatic pathway. At the DNA replication fork, a DNA helicase (DnaB or MCM complex) precedes the DNA synthetic machinery and unwinds the duplex parental DNA in cooperation with the SSB or RPA. On the leading strand, replication occurs continuously in a 5 to 3 direction, whereas on the lagging strand, DNA replication occurs discontinuously by synthesis and joining of short Okazaki fragments. In prokaryotes, the leading strand replication apparatus consists of a DNA polymerase (pol III core), a sliding clamp (beta), and a clamp loader (gamma delta complex). The DNA primase (DnaG) is needed to form RNA primers. Normally, during replication of the lagging-strand DNA template, an RNA primer is removed either by an RNase H or by the 5 to 3 exonuclease activity of DNA pol I, and the DNA ligase joins the Okazaki fragments. In eukaryotes, three DNA polymerases (alpha, delta, and epsilon) have been identified. DNA primase forms a permanent complex with DNA polymerase alpha. PCNA and RFC function as a clamp and a clamp loader. FEN 1 and RNase H1 remove the RNA from the Okazaki fragments and DNA ligase I joins the DNA.
